A KEGG organism pathway
Organism: Luteitalea pratensis (Prokaryotes > Bacteria > Acidobacteriota > Luteitalea)
Projected from a reference pathway through KEGG orthologs, so not all of it need apply to this organism.

Reactions:
* alpha-Aminopropiononitrile => Alanine. alpha-Aminopropiononitrile + 2 H2O <=> Alanine + Ammonia (R03542, EC 3.5.5.1). Catalysed by nitrilase: LuPra_02474.
* gamma-Amino-gamma-cyanobutanoate => Glutamate. gamma-Amino-gamma-cyanobutanoate + 2 H2O <=> Glutamate + Ammonia (R01887, EC 3.5.5.1). Catalysed by nitrilase: LuPra_02474.
* L-Asparagine => L-Aspartate. L-Asparagine + H2O <=> L-Aspartate + Ammonia (R00485, EC 3.5.1.1). Catalysed by L-asparaginase: ansA_1 (LuPra_02234), ansA_2 (LuPra_02731), ansA_3 (LuPra_04192), ansB (LuPra_05742).
* 3-Cyano-L-alanine => gamma-Glutamyl-beta-cyanoalanine. 3-Cyano-L-alanine + L-Glutamate <=> gamma-Glutamyl-beta-cyanoalanine + H2O (R03970, EC 2.3.2.2). Catalysed by gamma-glutamyltranspeptidase / glutathione hydrolase: ywrD_1 (LuPra_00355), ggt_1 (LuPra_00406), ywrD_2 (LuPra_00480), ggt_2 (LuPra_01071), ggt_4 (LuPra_05588).
* 3-Aminopropiononitrile => gamma-Glutamyl-beta-aminopropiononitrile. 3-Aminopropiononitrile + L-Glutamate <=> gamma-Glutamyl-beta-aminopropiononitrile + H2O (R03971, EC 2.3.2.2). Catalysed by gamma-glutamyltranspeptidase / glutathione hydrolase: ywrD_1, ggt_1, ywrD_2, ggt_2, ggt_4.
* Dhurrin => (S)-4-Hydroxymandelonitrile. Dhurrin + H2O <=> (S)-4-Hydroxymandelonitrile + beta-D-Glucose (R10035, EC 3.2.1.21). Catalysed by beta-glucosidase: bglX (LuPra_01061).
* Glycine <=> L-Serine. 5,10-Methylenetetrahydrofolate + Glycine + H2O <=> Tetrahydrofolate + L-Serine (R00945, EC 2.1.2.1). Catalysed by glycine hydroxymethyltransferase: glyA (LuPra_05864).
* Prunasin => Mandelonitrile. Prunasin + H2O <=> Mandelonitrile + D-Glucose (R02558, EC 3.2.1.21). Catalysed by beta-glucosidase: bglX.
* Amygdalin => Prunasin. Prunasin + D-Glucose <=> Amygdalin + H2O (R02985, EC 3.2.1.21). Catalysed by beta-glucosidase: bglX.
* Lotaustralin => (2R)-2-Hydroxy-2-methylbutanenitrile. Lotaustralin + H2O <=> (2R)-2-Hydroxy-2-methylbutanenitrile + beta-D-Glucose (R10039, EC 3.2.1.21). Catalysed by beta-glucosidase: bglX.
* Linamarin => Acetone cyanohydrin. Linamarin + H2O <=> Acetone cyanohydrin + beta-D-Glucose (R10040, EC 3.2.1.21). Catalysed by beta-glucosidase: bglX.

This pathway is Cyanoamino acid metabolism - Luteitalea pratensis.
KEGG pathway abac00460
Class: Metabolism > Metabolism of other amino acids
